Organism: Candidatus Campbellbacteria bacterium GW2011 OD1 34 28, genome GCA_001029775.1 (Other_Bacteria); 1 of 8 orthologous groups of one pathway present.

- UbiE, Ubiquinone/menaquinone biosynthesis C-methylase UbiE/MenG (COG2226): UR58_C0001G0043 (AKM83760.1, 231 aa), UR58_C0001G0066 (AKM83783.1, 316 aa), UR58_C0001G0510 (AKM84227.1, 243 aa), UR58_C0001G0553 (AKM84270.1, 176 aa)
Not found in this genome: CypX (COG2124), BioW (COG1424), BioF (COG0156), BioA (COG0161), BioD (COG0132), BioB (COG0502), BirA2 (COG0340)

Pathway or system: Biotin biosynthesis.
